Organism: Homo sapiens

Predicted complexes listed under this subunit:
RSPH4A, [this subunit] [hu.MAP3]

Subunit: RSPH1